Organism: Pantoea alhagi. Proteins placed by automatic annotation (unreviewed entries).

Sub-pathway: L-cysteine from L-serine
Step 1 of 2: serine O-acetyltransferase (EC 2.3.1.30). Genes: B1H58_08170 (A0A1W6B4H6)
  L-serine + acetyl-CoA = O-acetyl-L-serine + CoA [RHEA:24560]
Step 2 of 2: cysteine synthase (EC 2.5.1.47). Genes: B1H58_13055 (A0A1W6B723), B1H58_13015 (A0A1W6B725)
  O-acetyl-L-serine + hydrogen sulfide = L-cysteine + acetate [RHEA:14829]

Pathway: L-cysteine biosynthesis (amino-acid biosynthesis) in Pantoea alhagi.
